A KEGG organism pathway
Organism: Methanobrevibacter millerae (Prokaryotes > Archaea > Methanobacteriota > Methanobrevibacter)
Derived from the reference map by orthology, which does not show that the pathway is active here.

## Genes
* sm9_0669: cell wall biosynthesis protein phospho-N-acetylmuramoyl-pentapeptide-transferase family [K01000; EC 2.7.8.13]
* sm9_0334: cell wall biosynthesis protein UDP-glycosyltransferase family [K02563; EC 2.4.1.227]

This pathway is Vancomycin resistance - Methanobrevibacter millerae.
KEGG pathway mmil01502
Class: Human Diseases > Drug resistance: antimicrobial

Vancomycin (VCM) is a glycopeptide antibiotic agent that inhibits the synthesis of peptidolgycan in the production of bacterial cell walls. It is active in most Gram-positive bacteria and acts by binding to the D-Ala-D-Ala C-terminus of pentapeptide, thus blocking the addition of subunits to the peptidoglycan backbone. The resistance to VCM was first described among enterococci in the late 1980s in Europe. Subsequently, vancomycin-resistant enteococci (VRE) have been observed in many countries. The genes encoding resistance are carried on plasmids that can tranfer themselves from cell to cell and on tranponsons that can jump from plamids to the chromosome. Up to now, at least six resistance operon types are characterized, namely VanA, VanB, VanC, VanD, VanE and VanG. The VanA and VanB operons are detected on plasmids or in the chromosome, whereas the rest are found in the chromosome. In addition, Streptomyces, which is non-pathogenic, non-glycopeptide-producing actinomycete, also shows high-level resistance to VCM. In Streptomyces, novel genes (vanK and vanJ) are characterized with no counterparts found in the resistance clusters of pathogenic bacteria. The expression of vancomycin resistance pathway is induced by the VanS-VanR two component system, and D-Ala-D-Lac or D-Ala-D-Ser dipsipeptides are formed in place of D-Ala-D-Ala dipeptide. Thus, VCM cannot bind to pentadepsipeptide[D-Lac] or pentadepsipeptide[D-Ser]. The D-Ala-D-Lac variation shows high levels of resistance to VCM, especially in VanA type, wheras the D-Ala-D-Ser variation shows low levels of resistance. The modified pepidoglycan can interact with cross-linking enzymes (PBPs), thus cell wall is successfully formed.
